One subsystem of 2666183.42 (emmamglass/ProbioticsAndWomensHealth), a genome-scale metabolic model of Pseudomonas juntendi: 9 reactions and 12 genes.
The model file names no subsystems; reactions are grouped by the subsystem or pathway that their identifiers have in BiGG, VMH, KEGG or MetaCyc, so a group may be only a fragment of its pathway.
Gene identifiers with a prefix, such as peo:AS203_08770, appear to be sequence matches in KEGG and can belong to other species.

1. Hydroxymethylpyrimidine Kinase (Phosphorylating), EC 2.7.1.49
   Toxopyrimidine + ATP <=> ADP + H+ + 4-Amino-5-phosphomethyl-2-methylpyrimidine  (cytosol)
   Genes: peo:AS203_08770 or ppf:Pput_4658

2. Hydroxymethylpyrimidine Phosphokinase, EC 2.7.4.7
   4-Amino-5-phosphomethyl-2-methylpyrimidine + ATP <=> 4-Amino-2-methyl-5-diphosphomethylpyrimidine + ADP  (cytosol)
   Genes: peo:AS203_08770 or ppf:Pput_4658

3. Tmp-Ppase, EC 2.5.1.3
   4-Methyl-5--2-phosphoethyl-thiazole + H+ + 4-Amino-2-methyl-5-diphosphomethylpyrimidine <=> PPi + Thiamine phosphate  (cytosol)
   Genes: btei:WS51_02690 or pput:L483_29060

4. Rxnqt-4191.D, EC 3.1.3.-, 3.1.3.100, 3.1.3.2
   Thiamine phosphate + H2O => Thiamin + Phosphate + H+  (cytosol)
   Genes: llm:llmg_1854 or psuu:Psuf_007680 or ppt:PPS_4746

5. Thiamin Diphosphate Phosphohydrolase, EC 3.6.1.15
   H2O + TPP <=> Phosphate + H+ + Thiamine phosphate  (cytosol)
   Genes: psuu:Psuf_007680 or ppt:PPS_4746

6. ATP:thiamin-phosphate phosphotransferase, EC 2.7.4.16
   ATP + Thiamine phosphate => ADP + TPP  (cytosol)
   Genes: ppf:Pput_0554

7. Thiamin Hydrolase, EC 3.5.99.2
   4-Methyl-5--2-hydroxyethyl-thiazole + Toxopyrimidine => H2O + Thiamin  (cytosol)
   Genes: ppt:PPS_2742 or ppg:PputGB1_2663

8. glycine oxidase, EC 1.4.3.19
   Glycine => Iminoglycine + 2 H+  (cytosol)
   Genes: ppt:PPS_0612

9. 1-Deoxy-D-Xylulose-5-Phosphate Synthase, EC 2.2.1.7
   Pyruvate + H+ + Glyceraldehyde3-phosphate => CO2 + 1-deoxy-D-xylulose5-phosphate  (cytosol)
   Genes: ppg:PputGB1_0572

Subsystem: Thiamine metabolism